L-tryptophan degradation via kynurenine pathway in Oryzias melastigma

Class: Amino-acid degradation. Proteins placed by automatic annotation (unreviewed entries).

Sub-pathway: L-kynurenine from L-tryptophan
Step 1 of 2: tryptophan 2,3-dioxygenase (EC 1.13.11.11). Genes: TDO2 (A0A3B3C804)
  L-tryptophan + O2 = N-formyl-L-kynurenine [RHEA:24536]
Step 2 of 2: arylformamidase (EC 3.5.1.9). Genes: AFMID (A0A3B3BZA6)
  N-formyl-L-kynurenine + H2O = L-kynurenine + formate + H(+) [RHEA:13009]
